One subsystem of 61622 (GEMsforTrophicLevels), a genome-scale metabolic model of Rhinopithecus roxellana: 22 reactions and 11 genes.

- 3-oxo-10(R)-hydroxy-octadeca-(6E,8E,12Z)-trienoate + CoA => 8(R)-hydroxy-hexadeca-(4E,6E,10Z)-trienoate + acetyl-CoA in the mitochondria. HMR_1174 (EC 2.3.1.16, 1.1.1.211), encoded by HADHB and HADHA and ACAA2. PMID 11356170.
- 8(R)-hydroxy-hexadeca-(4E,6E,10Z)-trienoate + O2 => 8(R)-hydroxy-hexadeca-(2E,4E,6E,10Z)-tetraenoate + H2O2 in the mitochondria. HMR_1175 (EC 1.3.3.6), encoded by ACOX1 or ACOX3. PMID 11356170.
- 8(R)-hydroxy-hexadeca-(2E,4E,6E,10Z)-tetraenoate + H+ + NADPH => 8(R)-hydroxy-hexadeca-(2E,6E,10Z)-trienoate + NADP+ in the mitochondria. HMR_1176 (EC 1.3.1.34), encoded by DECR2 or DECR1. PMID 11356170.
- 8(R)-hydroxy-hexadeca-(2E,6E,10Z)-trienoate + H2O => 3(S),8(R)-dihydroxy-(6E,10Z)-hexadecadienoate in the mitochondria. HMR_1177 (EC 4.2.1.17), encoded by HADHA and EHHADH and ECHS1. PMID 11356170.
- 3(S),8(R)-dihydroxy-(6E,10Z)-hexadecadienoate + NAD+ => 3-oxo-8(R)-hydroxy-hexadeca-(6E,10Z)-dienoate + H+ + NADH in the mitochondria. HMR_1178 (EC 1.1.1.35, 1.1.1.211), encoded by HSD17B10 and HADHA and HADH. PMID 11356170.
- 3-oxo-8(R)-hydroxy-hexadeca-(6E,10Z)-dienoate + CoA => 6(R)-hydroxy-tetradeca-(4E,8Z)-dienoate + acetyl-CoA in the mitochondria. HMR_1179 (EC 2.3.1.16, 1.1.1.211), encoded by HADHB and HADHA and ACAA2. PMID 11356170.
- 6(R)-hydroxy-tetradeca-(4E,8Z)-dienoate + O2 => 6(R)-hydroxy-tetradeca-(2E,4E,8Z)-trienoate + H2O2 in the mitochondria. HMR_1180 (EC 1.3.3.6), encoded by ACOX1 or ACOX3. PMID 11356170.
- 6(R)-hydroxy-tetradeca-(2E,4E,8Z)-trienoate + H+ + NADPH <=> 6(R)-hydroxy-tetradeca-(2E,8Z)-dienoate + NADP+ in the mitochondria. HMR_1181 (EC 1.3.1.34), encoded by DECR2 or DECR1. PMID 11356170.
- 6(R)-hydroxy-tetradeca-(2E,8Z)-dienoate + H2O => 3(S),6(R)-dihydroxy-tetradec-(8Z)-enoate in the mitochondria. HMR_1182 (EC 4.2.1.17), encoded by HADHA and EHHADH and ECHS1. PMID 11356170.
- 3(S),6(R)-dihydroxy-tetradec-(8Z)-enoate + NAD+ => 3-oxo-6(R)-hydroxy-tetradec-8-cis-enoate + H+ + NADH in the mitochondria. HMR_1183 (EC 1.1.1.35, 1.1.1.211), encoded by HSD17B10 and HADHA and HADH. PMID 11356170.
- 3-oxo-6(R)-hydroxy-tetradec-8-cis-enoate + CoA => 4(R)-hydroxy-dodec-(6Z)-enoate + acetyl-CoA in the mitochondria. HMR_1184 (EC 2.3.1.16, 1.1.1.211), encoded by HADHB and HADHA and ACAA2. PMID 11356170.
- 3-oxo-8(S)-hydroxy-hexadeca-(6E,10Z)-dienoate + CoA <=> 6(S)-hydroxy-tetradeca-(4E,8Z)-dienoate + acetyl-CoA in the mitochondria. HMR_1221 (EC 2.3.1.16, 1.1.1.211), encoded by HADHB and HADHA and ACAA2. PMID 11356170.
- 6(S)-hydroxy-tetradeca-(4E,8Z)-dienoate + O2 => 6(S)-hydroxy-tetradeca-(2E,4E,8Z)-trienoate + H2O2 in the mitochondria. HMR_1223 (EC 1.3.3.6), encoded by ACOX1 or ACOX3. PMID 11356170.
- 6(S)-hydroxy-tetradeca-(2E,4E,8Z)-trienoate + H+ + NADPH <=> 6(S)-hydroxy-tetradeca-(2E,8Z)-dienoate + NADP+ in the mitochondria. HMR_1222 (EC 1.3.1.34), encoded by DECR2 or DECR1. PMID 11356170.
- 6(S)-hydroxy-tetradeca-(2E,8Z)-dienoate + H2O => 3(S),6(S)-dihydroxy-tetradec-(8Z)-enoate in the mitochondria. HMR_1224 (EC 4.2.1.17), encoded by HADHA and EHHADH and ECHS1. PMID 11356170.
- 3(S),6(S)-dihydroxy-tetradec-(8Z)-enoate + NAD+ => 3-oxo-6(S)-hydroxy-tetradec-(8Z)-enoate + H+ + NADH in the mitochondria. HMR_1225 (EC 1.1.1.35, 1.1.1.211), encoded by HSD17B10 and HADHA and HADH. PMID 11356170.
- 3-oxo-6(S)-hydroxy-tetradec-(8Z)-enoate + CoA => 4(S)-hydroxy-dodec-(6Z)-enoate + acetyl-CoA in the mitochondria. HMR_1226 (EC 2.3.1.16, 1.1.1.211), encoded by HADHB and HADHA and ACAA2. PMID 11356170.
- 3-oxo-10(S)-hydroxy-octadeca-(6E,8E,12Z)-trienoate + CoA => 8(S)-hydroxy-hexadeca-(4E,6E,10Z)-trienoate + acetyl-CoA in the mitochondria. HMR_1216 (EC 2.3.1.16, 1.1.1.211), encoded by HADHB and HADHA and ACAA2. PMID 11356170.
- 8(S)-hydroxy-hexadeca-(4E,6E,10Z)-trienoate + O2 => 8(S)-hydroxy-hexadeca-(2E,4E,6E,10Z)-tetraenoate + H2O2 in the mitochondria. HMR_1217 (EC 1.3.3.6), encoded by ACOX1 or ACOX3. PMID 11356170.
- 8(S)-hydroxy-hexadeca-(2E,4E,6E,10Z)-tetraenoate + H+ + NADPH => 8(S)-hydroxy-hexadeca-(2E,6E,10Z)-trienoate + NADP+ in the mitochondria. HMR_1218 (EC 1.3.1.34), encoded by DECR2 or DECR1. PMID 11356170.
- 3(S),8(S)-dihydroxy-(6E,10Z)-hexadecadienoate <=> 8(S)-hydroxy-hexadeca-(2E,6E,10Z)-trienoate + H2O in the mitochondria. HMR_1219 (EC 4.2.1.17), encoded by HADHA and EHHADH and ECHS1. PMID 11356170.
- 3(S),8(S)-dihydroxy-(6E,10Z)-hexadecadienoate + NAD+ <=> 3-oxo-8(S)-hydroxy-hexadeca-(6E,10Z)-dienoate + H+ + NADH in the mitochondria. HMR_1220 (EC 1.1.1.35, 1.1.1.211), encoded by HSD17B10 and HADHA and HADH. PMID 11356170.

Subsystem: Beta oxidation of poly-unsaturated fatty acids (mitochondrial)